A KEGG organism pathway
Organism: Enterobacter cloacae ECNIH5 (Prokaryotes > Bacteria > Enterobacteria > Enterobacter)
Derived from the reference map by orthology, which does not show that the pathway is active here.

Reaction sequence 1 (genes listed for only part of it)
Step 1: GTP => Formamidopyrimidine nucleoside triphosphate. GTP + H2O <=> Formamidopyrimidine nucleoside triphosphate (R00428, EC 3.5.4.16). Catalysed by GTP cyclohydrolase IA: folE (ECNIH5_14525).
Step 2: Formamidopyrimidine nucleoside triphosphate => 2,5-Diaminopyrimidine nucleoside triphosphate. Formamidopyrimidine nucleoside triphosphate + H2O <=> 2,5-Diaminopyrimidine nucleoside triphosphate + Formate (R05046, EC 3.5.4.16). Catalysed by GTP cyclohydrolase IA: folE.
Step 3: 2,5-Diaminopyrimidine nucleoside triphosphate <=> 2,5-Diamino-6-(5'-triphosphoryl-3',4'-trihydroxy-2'-oxopentyl)-amino-4-oxopyrimidine (R05048, EC 3.5.4.16). Catalysed by GTP cyclohydrolase IA: folE.
Step 4: 2,5-Diamino-6-(5'-triphosphoryl-3',4'-trihydroxy-2'-oxopentyl)-amino-4-oxopyrimidine => 7,8-Dihydroneopterin 3'-triphosphate. 7,8-Dihydroneopterin 3'-triphosphate + H2O <=> 2,5-Diamino-6-(5'-triphosphoryl-3',4'-trihydroxy-2'-oxopentyl)-amino-4-oxopyrimidine (R04639, EC 3.5.4.16). Catalysed by GTP cyclohydrolase IA: folE.
Step 5: 7,8-Dihydroneopterin 3'-triphosphate => Dihydroneopterin phosphate. 7,8-Dihydroneopterin 3'-triphosphate + H2O <=> Dihydroneopterin phosphate + Diphosphate (R04638, EC 3.6.1.67). Catalysed by dihydroneopterin triphosphate diphosphatase: nudB (ECNIH5_12980).
Step 6: Dihydroneopterin phosphate => 7,8-Dihydroneopterin. Reaction R04621. No gene is listed for this step.
Step 7: 7,8-Dihydroneopterin => 6-(Hydroxymethyl)-7,8-dihydropterin. 7,8-Dihydroneopterin <=> Glycolaldehyde + 6-(Hydroxymethyl)-7,8-dihydropterin (R03504, EC 4.1.2.25). Catalysed by 7,8-dihydroneopterin aldolase/epimerase/oxygenase: folB (ECNIH5_18660).
Step 8: 6-(Hydroxymethyl)-7,8-dihydropterin => 6-Hydroxymethyl-7,8-dihydropterin diphosphate. ATP + 6-(Hydroxymethyl)-7,8-dihydropterin <=> AMP + 6-Hydroxymethyl-7,8-dihydropterin diphosphate (R03503, EC 2.7.6.3). Catalysed by 2-amino-4-hydroxy-6-hydroxymethyldihydropteridine diphosphokinase: ECNIH5_03935.
Step 9: From the product of step 7: 6-(Hydroxymethyl)-7,8-dihydropterin => Dihydropteroate. 6-(Hydroxymethyl)-7,8-dihydropterin + 4-Aminobenzoate <=> Dihydropteroate + H2O (R03066, EC 2.5.1.15). Catalysed by dihydropteroate synthase: folP (ECNIH5_19285).
Step 10: From the product of step 8: 6-Hydroxymethyl-7,8-dihydropterin diphosphate => Dihydropteroate. 6-Hydroxymethyl-7,8-dihydropterin diphosphate + 4-Aminobenzoate <=> Diphosphate + Dihydropteroate (R03067, EC 2.5.1.15). Catalysed by dihydropteroate synthase: folP.
Step 11: Dihydropteroate => Dihydrofolate. ATP + Dihydropteroate + L-Glutamate <=> ADP + Orthophosphate + Dihydrofolate (R02237, EC 6.3.2.12, 6.3.2.17). Catalysed by dihydrofolate synthase / folylpolyglutamate synthase: ECNIH5_15115.
Step 12: Dihydrofolate <=> Tetrahydrofolate. Tetrahydrofolate + NAD+ <=> Dihydrofolate + NADH + H+ (R00936, EC 1.5.1.3). Catalysed by dihydrofolate reductase: folA (ECNIH5_03470); dihydromonapterin reductase / dihydrofolate reductase: ECNIH5_09575; dihydrofolate reductase (trimethoprim resistance protein): ECNIH5_23325. Alternatively: Tetrahydrofolate + NADP+ <=> Dihydrofolate + NADPH + H+ (R00939, EC 1.5.1.3). Catalysed by dihydrofolate reductase: folA; dihydromonapterin reductase / dihydrofolate reductase: ECNIH5_09575; dihydrofolate reductase (trimethoprim resistance protein): ECNIH5_23325.

Reaction sequence 2
Step 1: GTP => Formamidopyrimidine nucleoside triphosphate. Reaction R00428 (folE), as in step 1 of reaction sequence 1.
Step 2: Formamidopyrimidine nucleoside triphosphate => 2,5-Diaminopyrimidine nucleoside triphosphate. Reaction R05046 (folE), as in step 2 of reaction sequence 1.
Step 3: 2,5-Diaminopyrimidine nucleoside triphosphate => 2,5-Diamino-6-(5'-triphosphoryl-3',4'-trihydroxy-2'-oxopentyl)-amino-4-oxopyrimidine. Reaction R05048 (folE), as in step 3 of reaction sequence 1.
Step 4: 2,5-Diamino-6-(5'-triphosphoryl-3',4'-trihydroxy-2'-oxopentyl)-amino-4-oxopyrimidine => 7,8-Dihydroneopterin 3'-triphosphate. Reaction R04639 (folE), as in step 4 of reaction sequence 1.
Step 5: 7,8-Dihydroneopterin 3'-triphosphate => 6-Carboxy-5,6,7,8-tetrahydropterin. 7,8-Dihydroneopterin 3'-triphosphate + H2O <=> 6-Carboxy-5,6,7,8-tetrahydropterin + Acetaldehyde + Triphosphate (R09959, EC 4.1.2.50). Catalysed by 6-pyruvoyltetrahydropterin/6-carboxytetrahydropterin synthase: ECNIH5_16985.
Step 6: 6-Carboxy-5,6,7,8-tetrahydropterin => 7-Carboxy-7-carbaguanine. 6-Carboxy-5,6,7,8-tetrahydropterin <=> 7-Carboxy-7-carbaguanine + Ammonia (R10002, EC 4.3.99.3). Catalysed by 7-carboxy-7-deazaguanine synthase: ECNIH5_17005.
Step 7: 7-Carboxy-7-carbaguanine => 7-Cyano-7-carbaguanine. 2 ATP + Ammonia + 7-Carboxy-7-carbaguanine <=> 2 AMP + 2 Diphosphate + 7-Cyano-7-carbaguanine (R09978, EC 6.3.4.20). Catalysed by 7-cyano-7-deazaguanine synthase: ECNIH5_05050.
Step 8: 7-Cyano-7-carbaguanine => 7-Aminomethyl-7-carbaguanine. 7-Aminomethyl-7-carbaguanine + 2 NADP+ <=> 7-Cyano-7-carbaguanine + 2 NADPH + 2 H+ (R07605, EC 1.7.1.13). Catalysed by 7-cyano-7-deazaguanine reductase: queF (ECNIH5_17105).

Reaction sequence 3
Step 1: GTP => (8S)-3',8-Cyclo-7,8-dihydroguanosine 5'-triphosphate. GTP + S-Adenosyl-L-methionine + Reduced acceptor <=> (8S)-3',8-Cyclo-7,8-dihydroguanosine 5'-triphosphate + 5'-Deoxyadenosine + L-Methionine + Acceptor (R09394, EC 4.1.99.22). Catalysed by GTP 3',8-cyclase: moaA (ECNIH5_06660).
Step 2: (8S)-3',8-Cyclo-7,8-dihydroguanosine 5'-triphosphate => Precursor Z. (8S)-3',8-Cyclo-7,8-dihydroguanosine 5'-triphosphate + H2O <=> Precursor Z + Diphosphate (R11372, EC 4.6.1.17). Catalysed by cyclic pyranopterin monophosphate synthase: moaC (ECNIH5_06670).
Step 3: Precursor Z => Molybdopterin. Precursor Z + 2 Thiocarboxy-[sulfur-carrier protein] <=> Molybdopterin + 2 Sulfur-carrier protein (R09395, EC 2.8.1.12). Catalysed by molybdopterin synthase catalytic subunit: moaE (ECNIH5_06680).
Step 4: Molybdopterin => Adenylated molybdopterin. ATP + Molybdopterin <=> Diphosphate + Adenylated molybdopterin (R09726, EC 2.7.7.75). Catalysed by molybdopterin adenylyltransferase: ECNIH5_06665; molybdopterin adenylyltransferase: mogA (ECNIH5_03365).
Step 5: Adenylated molybdopterin => Molybdoenzyme molybdenum cofactor. Adenylated molybdopterin + Molybdate <=> Molybdoenzyme molybdenum cofactor + AMP + H2O (R09735, EC 2.10.1.1). Catalysed by molybdopterin molybdotransferase: ECNIH5_06940.

Further reactions
* GTP => 2,5-Diamino-6-(5-phospho-D-ribosylamino)pyrimidin-4(3H)-one. GTP + 4 H2O <=> Formate + 2,5-Diamino-6-(5-phospho-D-ribosylamino)pyrimidin-4(3H)-one + 2 Orthophosphate (R00425, EC 3.5.4.25). Catalysed by GTP cyclohydrolase II: ribA (ECNIH5_10125).
* 7,8-Dihydroneopterin 3'-triphosphate => 6-Pyruvoyltetrahydropterin. 7,8-Dihydroneopterin 3'-triphosphate <=> 6-Pyruvoyltetrahydropterin + Triphosphate (R04286, EC 4.2.3.12). Catalysed by 6-pyruvoyltetrahydropterin/6-carboxytetrahydropterin synthase: ECNIH5_16985.
* 7,8-Dihydroneopterin 3'-triphosphate <=> 7,8-Dihydromonapterin 3'-triphosphate (R11082, EC 5.1.99.7). Catalysed by D-erythro-7,8-dihydroneopterin triphosphate epimerase: folX (ECNIH5_15055).
* 7,8-Dihydroneopterin => 7,8-Dihydroxanthopterin. 7,8-Dihydroneopterin + Oxygen <=> 7,8-Dihydroxanthopterin + Formate + Glycolaldehyde (R11037, EC 1.13.11.81). Catalysed by 7,8-dihydroneopterin aldolase/epimerase/oxygenase: folB.
* 7,8-Dihydroneopterin <=> 7,8-Dihydromonapterin (R11073, EC 5.1.99.8). Catalysed by 7,8-dihydroneopterin aldolase/epimerase/oxygenase: folB.
* 7,8-Dihydromonapterin => 5,6,7,8-Tetrahydromonapterin. 5,6,7,8-Tetrahydromonapterin + NADP+ <=> 7,8-Dihydromonapterin + NADPH + H+ (R11019, EC 1.5.1.50). Catalysed by dihydromonapterin reductase / dihydrofolate reductase: ECNIH5_09575.
* Dihydrofolate <=> Folate. Dihydrofolate + NAD+ <=> Folate + NADH + H+ (R02235, EC 1.5.1.3). Catalysed by dihydrofolate reductase: folA; dihydrofolate reductase (trimethoprim resistance protein): ECNIH5_23325.
* Folate => Tetrahydrofolate. Tetrahydrofolate + 2 NAD+ <=> Folate + 2 NADH + 2 H+ (R00937, EC 1.5.1.3). Catalysed by dihydrofolate reductase: folA; dihydrofolate reductase (trimethoprim resistance protein): ECNIH5_23325.
* Tetrahydrofolate <=> THF-L-glutamate. ATP + Tetrahydrofolate + L-Glutamate <=> ADP + Orthophosphate + THF-L-glutamate (R00942, EC 6.3.2.17). Catalysed by dihydrofolate synthase / folylpolyglutamate synthase: ECNIH5_15115.
* Folate => Tetrahydrofolate. Tetrahydrofolate + 2 NADP+ <=> Folate + 2 NADPH + 2 H+ (R00940, EC 1.5.1.3). Catalysed by dihydrofolate reductase: folA; dihydrofolate reductase (trimethoprim resistance protein): ECNIH5_23325.
* Dihydrofolate <=> Folate. Dihydrofolate + NADP+ <=> Folate + NADPH + H+ (R02236, EC 1.5.1.3). Catalysed by dihydrofolate reductase: folA; dihydrofolate reductase (trimethoprim resistance protein): ECNIH5_23325.
* 7,8-Dihydrobiopterin => Tetrahydrobiopterin. Tetrahydrobiopterin + NADP+ <=> 7,8-Dihydrobiopterin + NADPH + H+ (R11765, EC 1.5.1.3). Catalysed by dihydrofolate reductase: folA.
* Molybdoenzyme molybdenum cofactor => Guanylyl molybdenum cofactor. Molybdoenzyme molybdenum cofactor + GTP <=> Guanylyl molybdenum cofactor + Diphosphate (R11581, EC 2.7.7.77). Catalysed by molybdenum cofactor guanylyltransferase: mobA (ECNIH5_21865).
* Chorismate => 4-Amino-4-deoxychorismate. Chorismate + L-Glutamine <=> 4-Amino-4-deoxychorismate + L-Glutamate (R01716, EC 2.6.1.85). Catalysed by para-aminobenzoate synthetase component II: ECNIH5_20195; para-aminobenzoate synthetase component I: pabB (ECNIH5_12695).
* 4-Amino-4-deoxychorismate => 4-Aminobenzoate. 4-Amino-4-deoxychorismate <=> 4-Aminobenzoate + Pyruvate (R05553, EC 4.1.3.38). Catalysed by 4-amino-4-deoxychorismate lyase: ECNIH5_08250.
* THF-polyglutamate <=> THF-polyglutamate. ATP + THF-polyglutamate(n) + L-Glutamate <=> ADP + Orthophosphate + THF-polyglutamate(n+1) (R04241, EC 6.3.2.17). Catalysed by dihydrofolate synthase / folylpolyglutamate synthase: ECNIH5_15115.

Compounds on the reference map, across all species
GTP; Tetrahydrofolate; 5-Phospho-alpha-D-ribose 1-diphosphate; 4-Hydroxybenzoate; Chorismate; Glycolaldehyde; Dihydrobiopterin; Tetrahydrobiopterin; Dihydrofolate; Folate; 4-Aminobenzoate; Sepiapterin; Dihydropteroate; 5,6,7,8-Tetrahydromethanopterin; 6-(Hydroxymethyl)-7,8-dihydropterin; 2,5-Diamino-6-(5-phospho-D-ribosylamino)pyrimidin-4(3H)-one; Pyrimidodiazepine; 7,8-Dihydrobiopterin; THF-polyglutamate; 6-Pyruvoyltetrahydropterin; 6-Lactoyl-5,6,7,8-tetrahydropterin; 6-Hydroxymethyl-7,8-dihydropterin diphosphate; 7,8-Dihydroneopterin; 7,8-Dihydroneopterin 3'-triphosphate; Formamidopyrimidine nucleoside triphosphate; 2,5-Diaminopyrimidine nucleoside triphosphate; Molybdopterin; Dihydroneopterin phosphate; Neopterin; 7,8-Dihydromethanopterin; 2,5-Diamino-6-(5'-triphosphoryl-3',4'-trihydroxy-2'-oxopentyl)-amino-4-oxopyrimidine; Biopterin; THF-L-glutamate; 4-Amino-4-deoxychorismate; 4a-Hydroxytetrahydrobiopterin; 7-Cyano-7-carbaguanine; 7-Aminomethyl-7-carbaguanine; Molybdoenzyme molybdenum cofactor; Precursor Z; Tetrahydrosarcinapterin; Adenylated molybdopterin; Guanylyl molybdenum cofactor; 6-Carboxy-5,6,7,8-tetrahydropterin; 7-Carboxy-7-carbaguanine; L-threo-Tetrahydrobiopterin; 4-(beta-D-Ribofuranosyl)aniline 5'-phosphate; N-[(7,8-Dihydropterin-6-yl)methyl]-4-(beta-D-ribofuranosyl)aniline 5'-phosphate; 7,8-Dihydroneopterin 2'-phosphate; 7,8-Dihydroneopterin 2',3'-cyclic phosphate; 5,6,7,8-Tetrahydromonapterin; 7,8-Dihydromonapterin; 7,8-Dihydroxanthopterin; 7,8-Dihydromonapterin 3'-triphosphate; 4-(beta-D-Ribofuranosyl)phenol 5'-phosphate; (8S)-3',8-Cyclo-7,8-dihydroguanosine 5'-triphosphate; Cytidylyl molybdenum cofactor; Thio-molybdenum cofactor; 6-(1'-Hydroxy-2'-oxopropyl)-tetrahydropterin

Name of this pathway: Folate biosynthesis - Enterobacter cloacae ECNIH5
KEGG pathway ecli00790
Class: Metabolism > Metabolism of cofactors and vitamins

Modules complete in this genome
* Tetrahydrofolate biosynthesis, GTP => THF (M00126)
* Molybdenum cofactor biosynthesis, GTP => molybdenum cofactor (M00880)
* PreQ1 biosynthesis, GTP => 7-Aminomethyl-7-deazaguanine (M00988)

Related pathways
* Purine metabolism; Benzoate degradation; Phenylalanine, tyrosine and tryptophan biosynthesis; One carbon pool by folate; Methane metabolism
